Organism: Niveispirillum lacus. Proteins placed by automatic annotation (unreviewed entries).

Sub-pathway: malonyl-CoA from acetyl-CoA
Step 1 of 1: biotin carboxylase (EC 6.3.4.14). Genes: accC (CHU95_00540, A0A255Z8D2)
  N(6)-biotinyl-L-lysyl-[protein] + hydrogencarbonate + ATP = N(6)-carboxybiotinyl-L-lysyl-[protein] + ADP + phosphate + H(+) [RHEA:13501]
Step 1 of 1: acetyl-CoA carboxytransferase (EC 2.1.3.15). Genes: accD (CHU95_16075, A0A255YT16), accA (CHU95_09155, A0A255Z360)
  N(6)-carboxybiotinyl-L-lysyl-[protein] + acetyl-CoA = N(6)-biotinyl-L-lysyl-[protein] + malonyl-CoA [RHEA:54728]

Pathway: malonyl-CoA biosynthesis (lipid metabolism) in Niveispirillum lacus.
